Organism: Oryza sativa ssp. indica
Source: MapMan bin assignment (PLAZA 5.0)

Genes assigned to this bin (1):
- OsR498G0307354600.01

MapMan bin: Protein modification > ADP-ribosylation > poly(ADP-ribose) glycohydrolase (PARG)
Identifier: 18.5.2
Parent bin: Protein modification > ADP-ribosylation
